Arginine and proline metabolism - Bradyrhizobium ontarionense
KEGG pathway boy00330
Organism: Bradyrhizobium ontarionense (Prokaryotes > Bacteria > Alphaproteobacteria > Bradyrhizobium)
The steps and any description are KEGG's general ones. This genome's genes are matched to them by orthology.
Only part of this genome's gene assignments is listed here.
Class: Metabolism > Amino acid metabolism

Polyamine biosynthesis, arginine => ornithine => putrescine (module M00134, complete in this genome):
(1) L-Arginine => L-Ornithine. L-Arginine + H2O <=> L-Ornithine + Urea (R00551, EC 3.5.3.1). Catalysed by arginase: rocF (LQG66_34720).
(2) L-Ornithine => Putrescine. L-Ornithine <=> Putrescine + CO2 (R00670, EC 4.1.1.17). Catalysed by ornithine decarboxylase: LQG66_36920.

Proline biosynthesis, glutamate => proline (module M00015, complete in this genome):
(1) L-Glutamate => L-Glutamyl 5-phosphate. ATP + L-Glutamate <=> ADP + L-Glutamyl 5-phosphate (R00239, EC 2.7.2.11). Catalysed by glutamate 5-kinase: proB (LQG66_21540).
(2) L-Glutamyl 5-phosphate => L-Glutamate 5-semialdehyde. Reaction R03313.
(3) L-Glutamate 5-semialdehyde <=> (S)-1-Pyrroline-5-carboxylate. L-Glutamate 5-semialdehyde <=> (S)-1-Pyrroline-5-carboxylate + H2O (R03314). Non-enzymatic.
(4) (S)-1-Pyrroline-5-carboxylate <=> L-Proline. L-Proline + NADP+ <=> (S)-1-Pyrroline-5-carboxylate + NADPH + H+ (R01251, EC 1.5.1.2). Catalysed by pyrroline-5-carboxylate reductase: proC (LQG66_30840).

Proline degradation, proline => glutamate (module M00970, complete in this genome):
(1) L-Proline => (S)-1-Pyrroline-5-carboxylate. L-Proline + Quinone <=> (S)-1-Pyrroline-5-carboxylate + Hydroquinone (R01253, EC 1.5.5.2). Catalysed by RHH-type transcriptional regulator, proline utilization regulon repressor / proline dehydrogenase / delta 1-pyrroline-5-carboxylate dehydrogenase: putA (LQG66_26515).
(2) (S)-1-Pyrroline-5-carboxylate <=> L-Glutamate 5-semialdehyde. L-Glutamate 5-semialdehyde <=> (S)-1-Pyrroline-5-carboxylate + H2O (R03314). Non-enzymatic.
(3) L-Glutamate 5-semialdehyde => L-Glutamate. L-Glutamate 5-semialdehyde + NADP+ + H2O <=> L-Glutamate + NADPH + H+ (R13148, EC 1.2.1.88). Catalysed by RHH-type transcriptional regulator, proline utilization regulon repressor / proline dehydrogenase / delta 1-pyrroline-5-carboxylate dehydrogenase: putA.

Proline metabolism (module M00972, partly present):
(1) L-Ornithine <=> L-Glutamate 5-semialdehyde. L-Ornithine + 2-Oxoglutarate <=> L-Glutamate 5-semialdehyde + L-Glutamate (R00667, EC 2.6.1.13). Catalysed by ornithine--oxo-acid transaminase: hpnO (LQG66_11200).
(2) L-Glutamate 5-semialdehyde <=> (S)-1-Pyrroline-5-carboxylate. L-Glutamate 5-semialdehyde <=> (S)-1-Pyrroline-5-carboxylate + H2O (R03314). Non-enzymatic.
(3) (S)-1-Pyrroline-5-carboxylate <=> L-Proline. L-Proline + NAD+ <=> (S)-1-Pyrroline-5-carboxylate + NADH + H+ (R01248, EC 1.5.1.2). Catalysed by pyrroline-5-carboxylate reductase: proC. Alternatively: Reaction R01251 (proC), as in step 4 of module M00015.
(4) L-Proline => (S)-1-Pyrroline-5-carboxylate. Reaction R01253 (putA), as in step 1 of module M00970.

GABA biosynthesis, eukaryotes, putrescine => GABA (module M00135, partly present):
(1) Putrescine => N-Acetylputrescine. Reaction R01156.
(2) N-Acetylputrescine => N4-Acetylaminobutanal. N-Acetylputrescine + H2O + Oxygen <=> N4-Acetylaminobutanal + Ammonia + Hydrogen peroxide (R04025, EC 1.4.3.4). Catalysed by monoamine oxidase: LQG66_22380.
(3) N4-Acetylaminobutanal => 4-Acetamidobutanoate. N4-Acetylaminobutanal + NAD+ + H2O <=> 4-Acetamidobutanoate + NADH + H+ (R05050, EC 1.2.1.3). Catalysed by aldehyde dehydrogenase (NAD+): LQG66_02915, LQG66_08375, LQG66_09470, LQG66_11955, LQG66_16785.
(4) 4-Acetamidobutanoate => 4-Aminobutanoate. Reaction R01987.

Further reactions:
Agmatine => Putrescine. Agmatine + H2O <=> Putrescine + Urea (R01157, EC 3.5.3.11). Catalysed by agmatinase: LQG66_27045.
4-Guanidinobutanamide => 4-Guanidinobutanoate. 4-Guanidinobutanamide + H2O <=> 4-Guanidinobutanoate + Ammonia (R03180, EC 3.5.1.4). Catalysed by amidase: LQG66_02680, LQG66_20415.
4-Aminobutyraldehyde => 4-Aminobutanoate. 4-Aminobutyraldehyde + NADP+ + H2O <=> 4-Aminobutanoate + NADPH + H+ (R01986, EC 1.2.1.3). Catalysed by aldehyde dehydrogenase (NAD+): LQG66_02915, LQG66_08375, LQG66_09470, LQG66_11955, LQG66_16785.
4-Aminobutyraldehyde => 4-Aminobutanoate. 4-Aminobutyraldehyde + NAD+ + H2O <=> 4-Aminobutanoate + NADH + H+ (R02549, EC 1.2.1.3). Catalysed by aldehyde dehydrogenase (NAD+): LQG66_02915, LQG66_08375, LQG66_09470, LQG66_11955, LQG66_16785.
N-Methylhydantoin <=> N-Carbamoylsarcosine. ATP + N-Methylhydantoin + 2 H2O <=> ADP + Orthophosphate + N-Carbamoylsarcosine (R03187, EC 3.5.2.14). Catalysed by N-methylhydantoinase B: LQG66_33885.
L-Glutamate 5-semialdehyde => L-Glutamate. L-Glutamate 5-semialdehyde + NAD+ + H2O <=> L-Glutamate + NADH + H+ (R00245, EC 1.2.1.88). Catalysed by RHH-type transcriptional regulator, proline utilization regulon repressor / proline dehydrogenase / delta 1-pyrroline-5-carboxylate dehydrogenase: putA.
(S)-1-Pyrroline-5-carboxylate => L-Glutamate. (S)-1-Pyrroline-5-carboxylate + NAD+ + 2 H2O <=> L-Glutamate + NADH + H+ (R00707, EC 1.2.1.88). Catalysed by RHH-type transcriptional regulator, proline utilization regulon repressor / proline dehydrogenase / delta 1-pyrroline-5-carboxylate dehydrogenase: putA.
L-1-Pyrroline-3-hydroxy-5-carboxylate => Hydroxyproline. Hydroxyproline + NAD+ <=> L-1-Pyrroline-3-hydroxy-5-carboxylate + NADH + H+ (R03291, EC 1.5.1.2). Catalysed by pyrroline-5-carboxylate reductase: proC.
L-1-Pyrroline-3-hydroxy-5-carboxylate => Hydroxyproline. Hydroxyproline + NADP+ <=> L-1-Pyrroline-3-hydroxy-5-carboxylate + NADPH + H+ (R03293, EC 1.5.1.2). Catalysed by pyrroline-5-carboxylate reductase: proC.
L-4-Hydroxyglutamate semialdehyde => L-erythro-4-Hydroxyglutamate. L-erythro-4-Hydroxyglutamate + NADH + H+ <=> L-4-Hydroxyglutamate semialdehyde + NAD+ + H2O (R05051, EC 1.2.1.88). Catalysed by RHH-type transcriptional regulator, proline utilization regulon repressor / proline dehydrogenase / delta 1-pyrroline-5-carboxylate dehydrogenase: putA.
L-erythro-4-Hydroxyglutamate => (4R)-4-Hydroxy-2-oxoglutarate. L-erythro-4-Hydroxyglutamate + 2-Oxoglutarate <=> (4R)-4-Hydroxy-2-oxoglutarate + L-Glutamate (R05052, EC 2.6.1.1). Catalysed by aspartate aminotransferase: LQG66_23870, LQG66_31190.
L-1-Pyrroline-3-hydroxy-5-carboxylate => L-erythro-4-Hydroxyglutamate. L-1-Pyrroline-3-hydroxy-5-carboxylate + NAD+ + 2 H2O <=> L-erythro-4-Hydroxyglutamate + NADH + H+ (R04444, EC 1.2.1.88). Catalysed by RHH-type transcriptional regulator, proline utilization regulon repressor / proline dehydrogenase / delta 1-pyrroline-5-carboxylate dehydrogenase: putA.
L-1-Pyrroline-3-hydroxy-5-carboxylate => L-erythro-4-Hydroxyglutamate. L-1-Pyrroline-3-hydroxy-5-carboxylate + NADP+ + 2 H2O <=> L-erythro-4-Hydroxyglutamate + NADPH + H+ (R04445, EC 1.2.1.88). Catalysed by RHH-type transcriptional regulator, proline utilization regulon repressor / proline dehydrogenase / delta 1-pyrroline-5-carboxylate dehydrogenase: putA.
Peptide => L-Proline. Peptide + H2O <=> L-Proline + Peptide (R00135, EC 3.4.11.5). Catalysed by proline iminopeptidase: pip (LQG66_00720), pip (LQG66_32140).

Modules complete in this genome:
Polyamine biosynthesis, arginine => ornithine => putrescine (M00134)
Proline biosynthesis, glutamate => proline (M00015)
Proline degradation, proline => glutamate (M00970)
